Phospholipid metabolism in Lentilactobacillus parabuchneri

Class: Lipid metabolism. Proteins placed by automatic annotation (unreviewed entries).

Member: acyl phosphate:glycerol-3-phosphate acyltransferase (EC 2.3.1.275). Genes: plsY (FAM23169_02321, A0A1X1FBL7)
  an acyl phosphate + sn-glycerol 3-phosphate = a 1-acyl-sn-glycero-3-phosphate + phosphate [RHEA:34075]
Member: phosphate acyltransferase (EC 2.3.1.274). Genes: plsX (FAM23169_02305, A0A1X1FBK7)
  a fatty acyl-[ACP] + phosphate = an acyl phosphate + holo-[ACP] [RHEA:42292]
